EMBL GEMs Pelagibaca abyssi JLT2014: Cysteine Metabolism
Organism: Pelagibaca abyssi JLT2014
11 reactions and 18 genes.
The model file names no subsystems; reactions are grouped by the subsystem or pathway that their identifiers have in BiGG, VMH, KEGG or MetaCyc, so a group may be only a fragment of its pathway.

1. Alanyl aminopeptidase (cys-gly), EC 3.4.13.18
   Cys-Gly + H2O → L-Cysteine + Glycine  (cytosol)
   Genes: WP_076695350.1 or WP_076698451.1 or WP_076702869.1 or WP_076704245.1

2. Cysteine Desulfhydrase, EC 4.4.1.8
   L-Cysteine + H2O → Hydrogen sulfide + Ammonium + Pyruvate  (cytosol)
   Genes: WP_076694046.1 or WP_083717016.1

3. Cysteine synthase, EC 2.5.1.65
   O-Acetyl-L-serine + Hydrogen sulfide → Acetate + L-Cysteine + H+  (cytosol)
   Genes: WP_076696410.1 or WP_076703981.1

4. Cysteine desulfurase
   L-Cysteine → L-Alanine + Sulfur  (cytosol)
   Genes: WP_076695350.1

5. Sulfate adenyltransferase, EC 2.7.7.4
   ATP + GTP + H2O + Sulfate → Adenosine 5'-phosphosulfate + GDP + Phosphate + Diphosphate  (cytosol)
   Genes: WP_076696759.1

6. Adenylyl-sulfate kinase, EC 2.7.1.25
   Adenosine 5'-phosphosulfate + ATP → ADP + H+ + 3'-Phosphoadenylyl sulfate  (cytosol)
   Genes: WP_076699746.1

7. Phosphoadenylyl-sulfate reductase (thioredoxin), EC 1.8.4.8
   3'-Phosphoadenylyl sulfate + Reduced thioredoxin → 2 H+ + Adenosine 3',5'-bisphosphate + Sulfite + Oxidized thioredoxin  (cytosol)
   Genes: WP_076698897.1 or WP_076699308.1 or WP_083716756.1 or WP_083716908.1

8. 3',5'-bisphosphate nucleotidase, EC 3.1.3.7
   H2O + Adenosine 3',5'-bisphosphate → AMP + Phosphate  (cytosol)
   Genes: WP_076699514.1

9. Phosphoadenylyl-sulfate reductase (glutaredoxin), EC 1.8.4.8
   Glutaredoxin (reduced) + 3'-Phosphoadenylyl sulfate → Glutaredoxin (oxidized) + 2 H+ + Adenosine 3',5'-bisphosphate + Sulfite  (cytosol)
   Genes: WP_076698978.1

10. Serine O-acetyltransferase, EC 2.3.1.30
   Acetyl-CoA + L-Serine ⇌ O-Acetyl-L-serine + CoA  (cytosol)
   Genes: WP_076705446.1

11. O-acetyl-L-serine sulfhydrylase, EC 2.5.1.47
   O-Acetyl-L-serine + Thiosulfate → Acetate + S-Sulfo-L-cysteine  (cytosol)
   Genes: WP_076694031.1